Organism: Kytococcus schroeteri. Proteins placed by automatic annotation (unreviewed entries).

Sub-pathway: L-alanine and anthranilate from L-kynurenine
Step 1 of 1: kynureninase (EC 3.7.1.3). Genes: CYJ76_05660 (A0A2I1PAV5)
  L-kynurenine + H2O = anthranilate + L-alanine + H(+) [RHEA:16813]
  3-hydroxy-L-kynurenine + H2O = 3-hydroxyanthranilate + L-alanine + H(+) [RHEA:25143]

Pathway: L-kynurenine degradation (amino-acid degradation) in Kytococcus schroeteri.
